Organism: Neorhodopirellula pilleata. Proteins placed by automatic annotation (unreviewed entries).

Sub-pathway: D-fructose 6-phosphate from N-acetylneuraminate
Step 5 of 5: glucosamine-6-phosphate deaminase (EC 3.5.99.6). Genes: nagB_2 (Pla100_11940, A0A5C6AP52)
  alpha-D-glucosamine 6-phosphate + H2O = beta-D-fructose 6-phosphate + NH4(+) [RHEA:12172]

Pathway: N-acetylneuraminate degradation (amino-sugar metabolism) in Neorhodopirellula pilleata.
